MapMan bin: Vesicle trafficking > post-Golgi trafficking > clathrin coated vesicle (CCV) machinery > CCV accessory factor activities > adaptor protein (ECA1/2)
Species: Lotus japonicus
Database: MapMan bin assignment (PLAZA 5.0)
Identifier: 22.3.1.8.2
Parent bin: Vesicle trafficking > post-Golgi trafficking > clathrin coated vesicle (CCV) machinery > CCV accessory factor activities

Genes assigned to this bin (4):
Lj4g0024151, Lj6g0024154, Lj6g0008759, Lj4g0001893
